(R)-pantothenate biosynthesis in Vagococcus fluvialis bH819

Class: Cofactor biosynthesis. Proteins placed by automatic annotation (unreviewed entries).

Sub-pathway: (R)-pantoate from 3-methyl-2-oxobutanoate
Step 2 of 2: 2-dehydropantoate 2-reductase (EC 1.1.1.169). Genes: FM121_10870 (A0A1X6WQN3)
  (R)-pantoate + NADP(+) = 2-dehydropantoate + NADPH + H(+) [RHEA:16233]
